# Photosynthesis > photorespiration

Organism: Coffea canephora
Source: MapMan bin assignment (PLAZA 5.0)

Photosynthesis > photorespiration > phosphoglycolate phosphatase (2):
Cc09_g00230, Cc09_g04090

Photosynthesis > photorespiration > glycolate oxidase (1):
Cc05_g10170

Photosynthesis > photorespiration > aminotransferase activities (2):
Cc01_g05790, Cc11_g15580

Photosynthesis > photorespiration > glycine decarboxylase complex (5):
- Cc09_g01490
- Cc08_g10590
- Cc08_g02390
- Cc09_g06030
- Cc03_g00430

Photosynthesis > photorespiration > serine hydroxymethyltransferase (SHM) (4):
- Cc00_g10930
- Cc00_g19170
- Cc02_g22730
- Cc07_g07940

Photosynthesis > photorespiration > hydroxypyruvate reductase activities (4):
Cc04_g03080 Cc04_g03090 Cc08_g01190 Cc09_g10170

Photosynthesis > photorespiration > glycerate kinase (1):
- Cc04_g03640

Photosynthesis > photorespiration > glycerate:glycolate transporter (1):
- Cc08_g03980

Identifier: 1.3
Parent bin: Photosynthesis
Child terms with annotated genes: Photosynthesis > photorespiration > phosphoglycolate phosphatase (2); Photosynthesis > photorespiration > glycolate oxidase (1); Photosynthesis > photorespiration > aminotransferase activities (2); Photosynthesis > photorespiration > glycine decarboxylase complex (5); Photosynthesis > photorespiration > serine hydroxymethyltransferase (SHM) (4); Photosynthesis > photorespiration > hydroxypyruvate reductase activities (4); Photosynthesis > photorespiration > glycerate kinase (1); Photosynthesis > photorespiration > glycerate:glycolate transporter (1)
